Polypeptide chain elongation in Berryella wangjianweii

Class: Protein biosynthesis. Proteins placed by automatic annotation (unreviewed entries).

Other members. Genes: efp (HLV38_05825, A0A6M8JA29)
